MapMan bin: RNA biosynthesis > RNA polymerase II-dependent transcription > transcription co-activation > MEDIATOR complex > other components > component MED34
Species: Durio zibethinus
Database: MapMan bin assignment (PLAZA 5.0)
Identifier: 15.3.4.4.5.3
Parent bin: RNA biosynthesis > RNA polymerase II-dependent transcription > transcription co-activation > MEDIATOR complex > other components

Genes assigned to this bin (1):
- Duzib205G1660
